Organism: Vogesella XCS3, genome GCF_020616155.1 (Betaproteobacteria); 20 of 27 orthologous groups of one pathway present.

- FimT, Type IV pilus assembly protein FimT or FimU (COG4970): LCH97_RS00560 (WP_227302893.1, 159 aa), LCH97_RS12085 (WP_227301906.1, 151 aa)
- GspD, Type II/type III secretion systems/type IV pilus secretin GspD/PulD/PilQ/YscC/InvG/EscC/HrcC,GspD/ SctC family (COG1450): LCH97_RS09615 (WP_227301534.1, 688 aa), LCH97_RS18005 (WP_227305720.1, 203 aa), LCH97_RS18255 (WP_227305815.1, 550 aa)
- GspE, Type II secretion system/type IV pilus assembly ATPase GspE/PulE/PilB (COG2804): LCH97_RS09610 (WP_227301533.1, 484 aa), LCH97_RS09690 (WP_304956732.1, 568 aa), LCH97_RS18270 (WP_227305818.1, 576 aa), LCH97_RS18290 (WP_227305489.1, 317 aa)
- GspF, Type II secretion system/type IV pilus membrane platform protein GspF/PulF/PilC (COG1459): LCH97_RS09605 (WP_227301532.1, 401 aa), LCH97_RS09685 (WP_227301546.1, 406 aa), LCH97_RS18280 (WP_227305485.1, 368 aa)
- GspL, Type II secretion system/type IV pilus alignment protein GspL/PulL/PilM (COG4972): LCH97_RS14825 (WP_017508649.1, 346 aa)
- GspM, Type II secretion system/type IV pilus alignment protein GspM/PulM/PilN (COG3166): LCH97_RS14820 (WP_227302360.1, 189 aa)
- GspN, Type II secretion system protein GspN/PulN (COG6001): LCH97_RS09565 (WP_227301525.1, 243 aa)
- GspO, Type II secretion system/type IV prepilin peptidase GspO/PulO/PilD (COG1989): LCH97_RS09680 (WP_227301545.1, 284 aa), LCH97_RS18685 (WP_227305831.1, 275 aa)
- GspO, Type II secretion system/type IV prepilin peptidase GspO/PulO/PilD (COG2165): LCH97_RS09585 (WP_227301529.1, 184 aa), LCH97_RS09595 (WP_227301530.1, 161 aa), LCH97_RS09600 (WP_227301531.1, 145 aa)
- ComE, Type II secretion system/DNA uptake membrane channel ComE/HofQ (COG4796): LCH97_RS14805 (WP_227302357.1, 712 aa)
- PilO, Type II secretion system/type IV pilus alignment protein PilO (COG3167): LCH97_RS14815 (WP_227302359.1, 202 aa)
- FimV, Type IV pilus assembly protein FimV (COG3170): LCH97_RS02295 (WP_227303188.1, 741 aa), LCH97_RS02300 (WP_227303189.1, 678 aa), LCH97_RS14790 (WP_227302355.1, 126 aa)
- PilA, Type IV pilus major pilin PilA (COG4969): LCH97_RS18795 (WP_304956710.1, 144 aa)
- PilE, Type IV pilus minor pilin/pseudopilin PilE (COG4968): LCH97_RS00585 (WP_304956720.1, 143 aa), LCH97_RS10870 (WP_227301700.1, 155 aa), LCH97_RS10875 (WP_227301701.1, 155 aa), LCH97_RS12090 (WP_255619209.1, 134 aa), LCH97_RS14785 (WP_227302354.1, 138 aa)
- PilF, Type IV pilus assembly pilotin PilF, contains TPR repeats (COG3063): LCH97_RS07380 (WP_227304575.1, 246 aa)
- PilT, Type IV pilus retraction ATPase PilT/PilU (COG2805): LCH97_RS13365 (WP_017507798.1, 345 aa), LCH97_RS18230 (WP_227305808.1, 372 aa)
- PilV, Type IV pilus minor pilin/pseudopilin PilV (COG4967): LCH97_RS00565 (WP_227302894.1, 196 aa)
- PilW, Type IV pilus minor pilin/pseudopilin PilW (COG4966): LCH97_RS00570 (WP_227302895.1, 239 aa), LCH97_RS12075 (WP_227301904.1, 230 aa)
- PilX, Type IV pilus assembly protein PilX (COG4726): LCH97_RS00575 (WP_227302896.1, 132 aa)
- PilY1, Type IV pilus tip-associated adhesin PilY1 (COG3419): LCH97_RS07005 (WP_227304389.1, 1194 aa), LCH97_RS07010 (WP_227304392.1, 1211 aa), LCH97_RS07015 (WP_227304395.1, 1140 aa)
Not found in this genome: EpsS (COG6003), GspC (COG3031), GspS (COG6002), PulJ (COG4795), PilJ (COG6004), PilX2 (COG6006), PilY2 (COG6005)

Pathway or system: Type II secretion/Type IV pili.
